Amino acid metabolism > biosynthesis > aspartate family > aspartate-derived amino acids > isoleucine > valine/leucine/isoleucine aminotransferase
Brassica oleracea, MapMan bin assignment (PLAZA 5.0)

Identifier: 4.1.2.2.8.6
Parent bin: Amino acid metabolism > biosynthesis > aspartate family > aspartate-derived amino acids > isoleucine

Genes assigned to this bin (15):
- BolC5t29574H
- BolC6t35625H
- BolC3t17351H
- BolC8t52449H
- BolC5t29575H
- BolC8t48969H
- BolC4t23087H
- BolC2t08304H
- BolC1t03003H
- BolC3t17345H
- BolC5t33230H
- BolC8t48968H
- BolC3t21260H
- BolC3t21259H
- BolC8t50083H
